# Folate transport and metabolism - Paenibacillus macerans
KEGG pathway pmae04981
Organism: Paenibacillus macerans (Prokaryotes > Bacteria > Bacilli > Paenibacillus)
The steps and any description are KEGG's general ones. This genome's genes are matched to them by orthology.
Only part of this genome's gene assignments is listed here.
Class: Organismal Systems > Digestive system

Genes
* metH (LMZ02_20255): 5-methyltetrahydrofolate--homocysteine methyltransferase [K00548; EC 2.1.1.13]
* thyA (LMZ02_20420): thymidylate synthase [K00560; EC 2.1.1.45]
* LMZ02_02470: serine hydroxymethyltransferase [K00600; EC 2.1.2.1]
